FAD biosynthesis in Actinokineospora iranica

Class: Cofactor biosynthesis. Proteins placed by automatic annotation (unreviewed entries).

Sub-pathway: FAD from FMN
Step 1 of 1: FAD synthase (EC 2.7.7.2); riboflavin kinase (EC 2.7.1.26). Genes: SAMN05216174_101961 (A0A1G6KLP0)
  FMN + ATP + H(+) = FAD + diphosphate [RHEA:17237]
  riboflavin + ATP = FMN + ADP + H(+) [RHEA:14357]
